# Carotenoid biosynthesis - Corynebacterium vitaeruminis
KEGG pathway cvt00906
Organism: Corynebacterium vitaeruminis (Prokaryotes > Bacteria > Actinomycetota > Corynebacterium)
Derived from the reference map by orthology, which does not show that the pathway is active here.
Class: Metabolism > Metabolism of terpenoids and polyketides

Reactions
* Geranylgeranyl diphosphate => Prephytoene diphosphate. 2 Geranylgeranyl diphosphate <=> Diphosphate + Prephytoene diphosphate (R02065, EC 2.5.1.32). Catalysed by 15-cis-phytoene synthase: B843_11940.
* Prephytoene diphosphate => 15-cis-Phytoene. Prephytoene diphosphate <=> Diphosphate + 15-cis-Phytoene (R04218, EC 2.5.1.32). Catalysed by 15-cis-phytoene synthase: B843_11940.
* Prephytoene diphosphate => 15-cis-Phytoene. Prephytoene diphosphate <=> all-trans-Phytoene + Diphosphate (R07270, EC 2.5.1.32). Catalysed by 15-cis-phytoene synthase: B843_11940.
